C21-steroid hormone metabolism in Danio rerio

Class: Lipid metabolism. Proteins placed by automatic annotation (unreviewed entries).

Member: cholesterol monooxygenase (side-chain-cleaving) (EC 1.14.15.6). Genes: cyp11a1.1 (Q7SYJ6), cyp11a1.2 (A0A8M9Q8E0)
  6 reduced [adrenodoxin] + cholesterol + 3 O2 + 6 H(+) = 4-methylpentanal + pregnenolone + 6 oxidized [adrenodoxin] + 4 H2O [RHEA:35739]
Other members. Genes: cyp11a1.1 (A0ACM8Q0I2)
